Pyridoxine 5'-phosphate biosynthesis in Tolumonas auensis DSM 9187

Class: Cofactor biosynthesis. Proteins placed by automatic annotation (unreviewed entries).

Sub-pathway: pyridoxine 5'-phosphate from D-erythrose 4-phosphate
Step 3 of 5: phosphoserine transaminase (EC 2.6.1.52). Genes: serC (Tola_1364, C4LEG2)
  4-(phosphooxy)-L-threonine + 2-oxoglutarate = (R)-3-hydroxy-2-oxo-4-phosphooxybutanoate + L-glutamate [RHEA:16573]
  O-phospho-L-serine + 2-oxoglutarate = 3-phosphooxypyruvate + L-glutamate [RHEA:14329]
Step 4 of 5: 4-hydroxythreonine-4-phosphate dehydrogenase (EC 1.1.1.262). Genes: pdxA (Tola_2369, C4L9L3)
  4-(phosphooxy)-L-threonine + NAD(+) = 3-amino-2-oxopropyl phosphate + CO2 + NADH [RHEA:32275]
Step 5 of 5: pyridoxine 5'-phosphate synthase (EC 2.6.99.2). Genes: pdxJ (Tola_0852, C4LC01)
  3-amino-2-oxopropyl phosphate + 1-deoxy-D-xylulose 5-phosphate = pyridoxine 5'-phosphate + phosphate + 2 H2O + H(+) [RHEA:15265]
